Oxidoreductases: acting on the CH-NH group of donors (EC 1.5) in the metabolic network seed_Opt71421_1 of Haemophilus influenzae (strain ATCC 51907 / DSM 11121 / KW20 / Rd)

- L-Proline:NADP+ 5-oxidoreductase (rxn00931): L-proline + NADP(+) <=> (S)-1-pyrroline-5-carboxylate + NADPH + 2 H(+) [cytoplasm]. Genes: peg.289. EC 1.5.1.2
- L-Proline:NAD+ 5-oxidoreductase (rxn00929): L-proline + NAD(+) <=> NADH + (S)-1-pyrroline-5-carboxylate + 2 H(+) [cytoplasm]. Genes: peg.289. EC 1.5.1.2
- 5-methyltetrahydrofolate:NAD+ oxidoreductase (rxn04954): NADH + (6R)-5,10-methylene-5,6,7,8-tetrahydrofolate + H(+) <=> (6S)-5-methyl-5,6,7,8-tetrahydrofolate + NAD(+) [cytoplasm]. Genes: peg.1378. EC 1.5.1.54
- 5-methyltetrahydrofolate:NADP+ oxidoreductase (rxn00910): (6R)-5,10-methylene-5,6,7,8-tetrahydrofolate + NADPH + H(+) <=> (6S)-5-methyl-5,6,7,8-tetrahydrofolate + NADP(+) [cytoplasm]. Genes: peg.1378. EC 1.5.1.53, 1.5.1.20
- 5,6,7,8-tetrahydrobiopterin:NAD+ oxidoreductase (rxn01313): NADH + H(+) + (6R)-L-erythro-6,7-dihydrobiopterin <=> (6R)-L-erythro-5,6,7,8-tetrahydrobiopterin + NAD(+) [cytoplasm]. Genes: peg.1220. EC 1.5.1.34
- 5,6,7,8-tetrahydrobiopterin:NADP+ oxidoreductase (rxn01314): (6R)-L-erythro-5,6,7,8-tetrahydrobiopterin + NADP(+) <=> NADPH + H(+) + (6R)-L-erythro-6,7-dihydrobiopterin [cytoplasm]. Genes: peg.1220. EC 1.5.1.34
- 5,10-methylenetetrahydrofolate:NADP+ oxidoreductase (rxn00907): (6R)-5,10-methylene-5,6,7,8-tetrahydrofolate + NADP(+) <=> (6R)-5,10-methenyltetrahydrofolate + NADPH [cytoplasm]. Genes: peg.578. EC 1.5.1.5
- 5,6,7,8-tetrahydrofolate:NADP+ oxidoreductase (rxn00686): (6S)-5,6,7,8-tetrahydrofolate + NADP(+) <=> NADPH + H(+) + 7,8-dihydrofolate [cytoplasm]. Genes: peg.866. EC 1.5.1.3
- dihydrofolate:NADP+ oxidoreductase (rxn01602): NADP(+) + 7,8-dihydrofolate <=> NADPH + H(+) + folate [cytoplasm]. Genes: peg.866. EC 1.5.1.3
